One subsystem of AGORA2 Corynebacterium coyleae UMB0147 16933 8 1 1, a genome-scale metabolic model of Corynebacterium coyleae UMB0147 16933 8 1 1, version 2.01: 7 reactions and 5 genes.

1. N-acetylglutamate synthase, EC 2.3.1.1
   Acetyl-CoA + L-glutamate -> N-acetyl-L-glutamate(2-) + CoA + H+  (cytosol)
   Genes: CYJ45_RS00065

2. Acetylornithine deacetylase, reversible, EC 3.5.1.14, 3.5.1.16
   N(2)-acetyl-L-ornithine + H2O <-> Acetate + Ornithine  (cytosol)
   Genes: CYJ45_RS06865

3. ornithine carbamoyltransferase, EC 2.1.3.3
   Carbamoyl phosphate + Ornithine <-> L-citrulline + H+ + phosphate  (cytosol)
   Genes: CYJ45_RS00050

4. Ornithine Decarboxylase, EC 4.1.1.17
   H+ + Ornithine -> CO2 + Putrescine  (cytosol)

5. Spermidine Synthase, EC 2.5.1.16
   S-Adenosylmethioninamine + Putrescine -> 5-Methylthioadenosine + H+ + Spermidine  (cytosol)
   Genes: CYJ45_RS01255

6. N-acetyl-g-glutamyl-phosphate reductase, EC 1.2.1.38
   2-acetamido-5-oxopentanoate + NADP+ + phosphate <-> N-acetyl-L-gamma-glutamyl phosphate(3-) + H+ + NADPH  (cytosol)
   Genes: CYJ45_RS00070

7. L-Glutamate 5-Semialdehyde Dehydratase (Spontaneous)
   L-Glutamate 5-semialdehyde -> 1-Pyrroline-5-carboxylate + H2O + H+  (cytosol)

Genes: CYJ45_RS00065, CYJ45_RS06865, CYJ45_RS00070, CYJ45_RS00050, CYJ45_RS01255

Subsystem: Urea cycle